1,6-anhydro-N-acetylmuramate degradation in Falsibacillus albus

Class: Amino-sugar metabolism. Proteins placed by automatic annotation (unreviewed entries).

Member: anhydro-N-acetylmuramic acid kinase (EC 2.7.1.170). Genes: anmK (D9X91_05630, A0A3L7K0L5)
  1,6-anhydro-N-acetyl-beta-muramate + ATP + H2O = N-acetyl-D-muramate 6-phosphate + ADP + H(+) [RHEA:24952]
